L-kynurenine degradation in Stenotrophomonas terrae

Class: Amino-acid degradation. Proteins placed by automatic annotation (unreviewed entries).

Sub-pathway: L-alanine and anthranilate from L-kynurenine
Step 1 of 1: kynureninase (EC 3.7.1.3). Genes: kynU (ABB27_11045, A0A0R0CNK3)
  L-kynurenine + H2O = anthranilate + L-alanine + H(+) [RHEA:16813]
  3-hydroxy-L-kynurenine + H2O = 3-hydroxyanthranilate + L-alanine + H(+) [RHEA:25143]
